Glycerol fermentation in Sistotremastrum niveocremeum HHB9708

Class: Polyol metabolism. Proteins placed by automatic annotation (unreviewed entries).

Sub-pathway: glycerone phosphate from glycerol (oxidative route)
Step 2 of 2: glycerone kinase (EC 2.7.1.29); triokinase (EC 2.7.1.28). Genes: SISNIDRAFT_47047 (A0A164VVW4)
  dihydroxyacetone + ATP = dihydroxyacetone phosphate + ADP + H(+) [RHEA:15773]
  D-glyceraldehyde + ATP = D-glyceraldehyde 3-phosphate + ADP + H(+) [RHEA:13941]
